Organism: Flagellimonas hadalis. Proteins placed by automatic annotation (unreviewed entries).

Sub-pathway: dUMP from dCTP (dUTP route)
Step 2 of 2: dUTP diphosphatase (EC 3.6.1.23). Genes: dut (FOT42_009315, A0A5N5ITC2)
  dUTP + H2O = dUMP + diphosphate + H(+) [RHEA:10248]

Pathway: dUMP biosynthesis (pyrimidine metabolism) in Flagellimonas hadalis.
